XMP biosynthesis via de novo pathway in Gordonia malaquae NBRC 108250

Class: Purine metabolism. Proteins placed by automatic annotation (unreviewed entries).

Sub-pathway: XMP from IMP
Step 1 of 1: IMP dehydrogenase (EC 1.1.1.205). Genes: guaB (GM1_051_00170, M3UNX3)
  IMP + NAD(+) + H2O = XMP + NADH + H(+) [RHEA:11708]
